TRNA-queuosine biosynthesis in Brachybacterium phenoliresistens

Class: tRNA modification. Proteins placed by automatic annotation (unreviewed entries).

Member: tRNA-guanosine(34) preQ1 transglycosylase (EC 2.4.2.29). Genes: tgt (BF93_08680, Z9JNL3)
  7-aminomethyl-7-carbaguanine + guanosine(34) in tRNA = 7-aminomethyl-7-carbaguanosine(34) in tRNA + guanine [RHEA:24104]
